MapMan bin: Cellular respiration > glycolysis > cytosolic glycolysis > glyceraldehyde 3-phosphate dehydrogenase activities
Species: Lupinus albus
Database: MapMan bin assignment (PLAZA 5.0)
Identifier: 2.1.1.4
Parent bin: Cellular respiration > glycolysis > cytosolic glycolysis
Child terms with annotated genes: Cellular respiration > glycolysis > cytosolic glycolysis > glyceraldehyde 3-phosphate dehydrogenase activities > NAD-dependent glyceraldehyde 3-phosphate dehydrogenase (4); Cellular respiration > glycolysis > cytosolic glycolysis > glyceraldehyde 3-phosphate dehydrogenase activities > NADP-dependent glyceraldehyde 3-phosphate dehydrogenase (2)

Cellular respiration > glycolysis > cytosolic glycolysis > glyceraldehyde 3-phosphate dehydrogenase activities > NAD-dependent glyceraldehyde 3-phosphate dehydrogenase (4):
Lalb_Chr23g0277891, Lalb_Chr14g0363191, Lalb_Chr08g0236991, Lalb_Chr11g0069701

Cellular respiration > glycolysis > cytosolic glycolysis > glyceraldehyde 3-phosphate dehydrogenase activities > NADP-dependent glyceraldehyde 3-phosphate dehydrogenase (2):
Lalb_Chr13g0300931, Lalb_Chr07g0179771
